GDP-alpha-D-mannose biosynthesis in Serilophus lunatus

Class: Nucleotide-sugar biosynthesis. Proteins placed by automatic annotation (unreviewed entries).

Sub-pathway: alpha-D-mannose 1-phosphate from D-fructose 6-phosphate
Step 1 of 2: mannose-6-phosphate isomerase (EC 5.3.1.8). Genes: Mpi (SERLUN_R03325, A0A7L1DIR6)
  D-mannose 6-phosphate = D-fructose 6-phosphate [RHEA:12356]
Step 2 of 2: phosphomannomutase (EC 5.4.2.8). Genes: Pmm2 (SERLUN_R06723, A0A7L1CLX8), Pmm1 (SERLUN_R03104, A0A7L1CT76)
  alpha-D-mannose 1-phosphate = D-mannose 6-phosphate [RHEA:11140]

Not placed at a step:
Other members. Genes: Gmppba (SERLUN_R13750, A0A7L1CJL3)
